Organism: Pseudozyma hubeiensis SY62. Proteins placed by automatic annotation (unreviewed entries).

Sub-pathway: glycerone phosphate from glycerol (oxidative route)
Step 2 of 2: glycerone kinase (EC 2.7.1.29); triokinase (EC 2.7.1.28). Genes: PHSY_004259 (R9P5P2)
  dihydroxyacetone + ATP = dihydroxyacetone phosphate + ADP + H(+) [RHEA:15773]
  D-glyceraldehyde + ATP = D-glyceraldehyde 3-phosphate + ADP + H(+) [RHEA:13941]

Pathway: glycerol fermentation (polyol metabolism) in Pseudozyma hubeiensis SY62.
